Gut microbiome atlas model msp_1039: Lysine degradation
Organism: unclassified Ruminococcaceae (metagenomic species pangenome msp_1039)
3 reactions.
The model file names no subsystems; reactions are grouped by the subsystem or pathway that their identifiers have in BiGG, VMH, KEGG or MetaCyc, so a group may be only a fragment of its pathway.

- L-Lysine + H+ -> CO2 + Cadaverine in the cytosol. L-Lysine carboxy-lyase (EC 4.1.1.18), no gene assigned.
- H2O + NAD + 4-Trimethylammoniobutanal -> NADH + 2 H+ + gamma-butyrobetaine in the cytosol. 4-Trimethylammoniobutanal:NAD+ 1-oxidoreductase (EC 1.2.1.3, 1.2.1.47), no gene assigned.
- Glycine + 4-Trimethylammoniobutanal <-> 3-Hydroxy-N6,N6,N6-trimethyl-L-lysine in the cytosol. 5,10-Methylenetetrahydrofolate:glycine hydroxymethyltransferase (EC 2.1.2.1, 4.1.2.-), no gene assigned.